Clusters of the STRING functional association network
Organism: Oryza nivara

Mixed, incl. Exine, and Transcriptional repressor, ovate: A0A0E0G4Z6, A0A0E0G540, A0A0E0GVG7, A0A0E0IG68, A0A0E0J700
Mixed, incl. Heavy metal-associated isoprenylated plant protein 4/7/8/17/18/19, and VQ motif-containing protein 15/22: A0A0E0FLP6, A0A0E0H4F8, A0A0E0I4F7, A0A0E0IBP3, A0A0E0ID73
Mixed, incl. Protein LAX PANICLE 2-like, and Abscission: A0A0E0G3R3, A0A0E0G5L4, A0A0E0GM34, A0A0E0ISQ4, A0A0E0JA96
Mixed, incl. BURP domain-containing protein, and Zinc finger, ZZ-type superfamily: A0A0E0FKI4, A0A0E0GK58, A0A0E0HB72, A0A0E0IRH9, A0A0E0IYG6
Mixed, incl. Bundle sheath cell fate specification, and Protein indeterminate-domain 1-16: A0A0E0FHK2, A0A0E0FJB5, A0A0E0I2Z5, A0A0E0ICC9, A0A0E0IY62, A0A0E0J647, A0A0E0J6F6
Regulation of cell morphogenesis involved in differentiation, and Structural constituent of cell wall: A0A0E0FI31, A0A0E0FLH7, A0A0E0H8K0, A0A0E0HAW2, A0A0E0IJL9
Mostly uncharacterized, incl. NPH3 family, and BTB/POZ domain-containing protein: A0A0E0FJH2, A0A0E0FU00, A0A0E0FY95, A0A0E0G5D7, A0A0E0G6N2, A0A0E0GD24, A0A0E0GDR4, A0A0E0GG65, A0A0E0GKL8, A0A0E0GQZ6, A0A0E0GRK2, A0A0E0GUA4, A0A0E0H609, A0A0E0H644, A0A0E0HBE5, A0A0E0HDD1, A0A0E0HFB1, A0A0E0HVS5, A0A0E0HW75, A0A0E0I6J7, A0A0E0I6V7, A0A0E0ICT5, A0A0E0IDC6, A0A0E0IDG4, A0A0E0IGR2, A0A0E0IK93, A0A0E0IKX5, A0A0E0ILF2, A0A0E0ILF8, A0A0E0ILF9, A0A0E0ILG2, A0A0E0IND8, A0A0E0INE0, A0A0E0IQA7, A0A0E0J229, A0A0E0J5A7, A0A0E0JAM3, A0A0E0JBY8
Mixed, incl. BTB/POZ domain-containing protein, and NPH3 family: A0A0E0FJH2, A0A0E0FU00, A0A0E0FY95, A0A0E0G5D7, A0A0E0GDR4, A0A0E0GKL8, A0A0E0GQZ6, A0A0E0GUA4, A0A0E0HVS5, A0A0E0HW75, A0A0E0I6V7, A0A0E0IDC6, A0A0E0IDG4, A0A0E0IGR2, A0A0E0IKX5, A0A0E0ILF2, A0A0E0ILF8, A0A0E0ILF9, A0A0E0ILG2, A0A0E0IND8, A0A0E0INE0, A0A0E0J229, A0A0E0JBY8
Mixed, incl. BTB/POZ domain-containing protein, and Protein MIZU-KUSSEI 1-like, plant: A0A0E0FU00, A0A0E0FY95, A0A0E0GDR4, A0A0E0GQZ6, A0A0E0GUA4, A0A0E0HVS5, A0A0E0HW75, A0A0E0I6V7, A0A0E0IDC6, A0A0E0IDG4, A0A0E0IGR2, A0A0E0IKX5, A0A0E0ILF2, A0A0E0ILF8, A0A0E0ILF9, A0A0E0IND8, A0A0E0INE0, A0A0E0JBY8
Mixed, incl. BTB/POZ domain-containing protein, and Protein MIZU-KUSSEI 1-like, plant: A0A0E0GUA4, A0A0E0I6V7, A0A0E0IDC6, A0A0E0IKX5, A0A0E0ILF8, A0A0E0INE0, A0A0E0JBY8
Mixed, incl. Frigida-like protein, and BTB/POZ domain-containing protein: A0A0E0GQZ6, A0A0E0HW75, A0A0E0IDG4, A0A0E0IGR2, A0A0E0ILF2, A0A0E0ILF9
Mixed, incl. Dormancy/auxin associated protein, and Positive regulation of cell wall organization or biogenesis: A0A0E0G6N2, A0A0E0GD24, A0A0E0GG65, A0A0E0GRK2, A0A0E0H609, A0A0E0H644, A0A0E0HBE5, A0A0E0HDD1, A0A0E0HFB1, A0A0E0I6J7, A0A0E0ICT5, A0A0E0IK93, A0A0E0IQA7, A0A0E0J5A7, A0A0E0JAM3
Mixed, incl. Dormancy/auxin associated protein, and Multicellular organism growth: A0A0E0G6N2, A0A0E0GD24, A0A0E0GRK2, A0A0E0H609, A0A0E0HBE5, A0A0E0HFB1, A0A0E0I6J7, A0A0E0ICT5, A0A0E0IK93, A0A0E0J5A7
Dormancy/auxin associated protein, and E3 ubiquitin-protein ligase BOI-like: A0A0E0G6N2, A0A0E0GRK2, A0A0E0H609, A0A0E0ICT5, A0A0E0J5A7
Mixed, incl. Positive regulation of cell wall organization or biogenesis, and Molecular chaperone regulator BAG: A0A0E0GG65, A0A0E0H644, A0A0E0HDD1, A0A0E0IQA7, A0A0E0JAM3
Mixed, incl. N-terminal domain of oxidoreductase, and Methyltransferase type 11: A0A0E0FLS5, A0A0E0G243, A0A0E0HB53, A0A0E0HD49, A0A0E0I6Q1, A0A0E0J833
NDRG, and Receptor, ligand binding region: A0A0E0FHI2, A0A0E0G055, A0A0E0G3P9, A0A0E0GYX4, A0A0E0H566, A0A0E0H759, A0A0E0HAR1, A0A0E0HQ29, A0A0E0HSK9, A0A0E0I1K3, A0A0E0I2Q2, A0A0E0IJV0
NDRG, and Receptor family ligand binding region: A0A0E0H566, A0A0E0H759, A0A0E0HAR1, A0A0E0HSK9, A0A0E0I2Q2
VASCULAR-RELATED UNKNOWN PROTEIN, and AT-hook motif nuclear-localized protein 15-29: A0A0E0G652, A0A0E0H6A6, A0A0E0HKL5, A0A0E0I1K7, A0A0E0JCE9
Polysaccharide biosynthesis, and Chloroplast import apparatus Tic20-like: A0A0E0G1J6, A0A0E0H6P5, A0A0E0HK82, A0A0E0I2H7, A0A0E0IZE2
Endocytic vesicle membrane, and Mitochondrial RNA processing: A0A0E0FI32, A0A0E0GAE2, A0A0E0GLE0, A0A0E0INZ1, G8JBF0_ORYNI
Negative cofactor 2 complex, and Transcription factor CBF/NF-Y/archaeal histone domain: A0A0E0G1M6, A0A0E0H0V7, A0A0E0HGA6, A0A0E0IB74, A0A0E0J2U1
Mixed, incl. ARID DNA-binding domain, and Protein of unknown function (DUF1677): A0A0E0HAU8, A0A0E0HAV6, A0A0E0HAV7, A0A0E0HAV8, A0A0E0HXS0
Mixed, incl. Wound-induced protein WI12, and WW domain: A0A0E0FKU9, A0A0E0GED5, A0A0E0GRP2, A0A0E0GRP3, A0A0E0J896
Mixed, incl. Protein of unknown function DUF3755, and Multicellular organismal movement: A0A0E0FRK8, A0A0E0FTW8, A0A0E0GMB6, A0A0E0H2N2, A0A0E0H563, A0A0E0H7B5, A0A0E0HYH4, A0A0E0I0C4, A0A0E0I9U3, A0A0E0IJG1, A0A0E0IMH1, A0A0E0INL1
Mixed, incl. Negative regulation of histone H3-K9 acetylation, and Plastid intermembrane space: A0A0E0GMB6, A0A0E0H563, A0A0E0H7B5, A0A0E0HYH4, A0A0E0IMH1
Mixed, incl. AT-hook motif nuclear-localized protein 15-29, and Transcription factor IND-like: A0A0E0G5F5, A0A0E0GF01, A0A0E0GF91, A0A0E0GII4, A0A0E0GN98, A0A0E0H233, A0A0E0HHJ4, A0A0E0HJP9, A0A0E0HMW7, A0A0E0HPD8, A0A0E0I6Q2, A0A0E0I7G8, A0A0E0ID87, A0A0E0IDE4, A0A0E0IKY2, A0A0E0IQL8, A0A0E0J038, A0A0E0J464, A0A0E0J4L8
Mixed, incl. Transcription factor IND-like, and AT-hook motif nuclear-localized protein 15-29: A0A0E0G5F5, A0A0E0GII4, A0A0E0GN98, A0A0E0H233, A0A0E0HHJ4, A0A0E0HJP9, A0A0E0HMW7, A0A0E0HPD8, A0A0E0I6Q2, A0A0E0IDE4, A0A0E0IKY2, A0A0E0J4L8
Mixed, incl. AT-hook motif nuclear-localized protein 15-29, and Protein BREVIS RADIX-like: A0A0E0GII4, A0A0E0H233, A0A0E0HHJ4, A0A0E0HMW7, A0A0E0IDE4, A0A0E0IKY2, A0A0E0J4L8
Mixed, incl. MATH domain, and Fatty acid transmembrane transport: A0A0E0G5F5, A0A0E0GN98, A0A0E0HJP9, A0A0E0HPD8, A0A0E0I6Q2
Mixed, incl. AT-hook motif nuclear-localized protein 15-29, and Transcription factor IND-like: A0A0E0GF01, A0A0E0GF91, A0A0E0I7G8, A0A0E0ID87, A0A0E0IQL8, A0A0E0J038, A0A0E0J464
Mixed, incl. Cellulose synthase, and Transcription factor RADIALIS-like: A0A0E0FND8, A0A0E0FPT3, A0A0E0FPX4, A0A0E0FPX7, A0A0E0FQD6, A0A0E0FT50, A0A0E0FXH2, A0A0E0FXT7, A0A0E0G5F6, A0A0E0G8D7, A0A0E0GBG5, A0A0E0GCK3, A0A0E0GEZ6, A0A0E0GFU9, A0A0E0GGR5, A0A0E0GGU8, A0A0E0GJT6, A0A0E0GJV3, A0A0E0GK53, A0A0E0GKZ6, A0A0E0GMD6, A0A0E0GUA1, A0A0E0GVD1, A0A0E0GW49, A0A0E0GW73, A0A0E0GZF8, A0A0E0H1C8, A0A0E0H8H4, A0A0E0HA89, A0A0E0HC95, A0A0E0HCC4, A0A0E0HCX6, A0A0E0HG87, A0A0E0HIY7, A0A0E0HLW2, A0A0E0HM06, A0A0E0HQC5, A0A0E0HS63, A0A0E0HT70, A0A0E0HU78, A0A0E0HZM7, A0A0E0I1W0, A0A0E0I264, A0A0E0I3G0, A0A0E0I593, A0A0E0ICL2, A0A0E0IFW6, A0A0E0IL76, A0A0E0IMM6, A0A0E0IP39, A0A0E0IVX1, A0A0E0IWM5, A0A0E0J166, A0A0E0J672, A0A0E0J9X5, A0A0E0JA82, A0A0E0JAJ9
Mixed, incl. Cellulose synthase, and Transcription factor RADIALIS-like: A0A0E0FND8, A0A0E0FPT3, A0A0E0FPX4, A0A0E0FPX7, A0A0E0FQD6, A0A0E0FT50, A0A0E0FXT7, A0A0E0G5F6, A0A0E0G8D7, A0A0E0GEZ6, A0A0E0GFU9, A0A0E0GGR5, A0A0E0GGU8, A0A0E0GJT6, A0A0E0GJV3, A0A0E0GK53, A0A0E0GUA1, A0A0E0GVD1, A0A0E0GW49, A0A0E0GW73, A0A0E0GZF8, A0A0E0H1C8, A0A0E0HA89, A0A0E0HCC4, A0A0E0HCX6, A0A0E0HG87, A0A0E0HIY7, A0A0E0HLW2, A0A0E0HM06, A0A0E0HQC5, A0A0E0HS63, A0A0E0HT70, A0A0E0HU78, A0A0E0HZM7, A0A0E0I1W0, A0A0E0I264, A0A0E0I593, A0A0E0ICL2, A0A0E0IFW6, A0A0E0IL76, A0A0E0IMM6, A0A0E0IP39, A0A0E0IVX1, A0A0E0IWM5, A0A0E0J166, A0A0E0J672, A0A0E0J9X5, A0A0E0JA82, A0A0E0JAJ9
Mixed, incl. Cellulose synthase, and Transcription factor RADIALIS-like: A0A0E0FPT3, A0A0E0FPX4, A0A0E0FPX7, A0A0E0FQD6, A0A0E0FT50, A0A0E0FXT7, A0A0E0G8D7, A0A0E0GEZ6, A0A0E0GFU9, A0A0E0GGR5, A0A0E0GGU8, A0A0E0GJT6, A0A0E0GJV3, A0A0E0GK53, A0A0E0GUA1, A0A0E0GVD1, A0A0E0GW49, A0A0E0GW73, A0A0E0GZF8, A0A0E0H1C8, A0A0E0HA89, A0A0E0HCC4, A0A0E0HCX6, A0A0E0HG87, A0A0E0HIY7, A0A0E0HLW2, A0A0E0HM06, A0A0E0HQC5, A0A0E0HS63, A0A0E0HT70, A0A0E0HU78, A0A0E0HZM7, A0A0E0I264, A0A0E0I593, A0A0E0ICL2, A0A0E0IFW6, A0A0E0IL76, A0A0E0IMM6, A0A0E0IP39, A0A0E0IWM5, A0A0E0J166, A0A0E0J9X5, A0A0E0JA82, A0A0E0JAJ9
Mixed, incl. Cellulose synthase, and Transcription factor RADIALIS-like: A0A0E0FPT3, A0A0E0FPX4, A0A0E0FQD6, A0A0E0FXT7, A0A0E0G8D7, A0A0E0GEZ6, A0A0E0GFU9, A0A0E0GGR5, A0A0E0GGU8, A0A0E0GJT6, A0A0E0GJV3, A0A0E0GK53, A0A0E0GUA1, A0A0E0GVD1, A0A0E0GW49, A0A0E0GW73, A0A0E0GZF8, A0A0E0HA89, A0A0E0HCC4, A0A0E0HCX6, A0A0E0HG87, A0A0E0HIY7, A0A0E0HLW2, A0A0E0HM06, A0A0E0HT70, A0A0E0HZM7, A0A0E0I264, A0A0E0I593, A0A0E0ICL2, A0A0E0IFW6, A0A0E0IL76, A0A0E0IMM6, A0A0E0IP39, A0A0E0IWM5, A0A0E0J166, A0A0E0J9X5, A0A0E0JA82, A0A0E0JAJ9
Mostly uncharacterized, incl. Cellulose synthase, and Tetraspanin, conserved site: A0A0E0FQD6, A0A0E0G8D7, A0A0E0GFU9, A0A0E0GGR5, A0A0E0GGU8, A0A0E0GJT6, A0A0E0GW73, A0A0E0GZF8, A0A0E0HCX6, A0A0E0HM06, A0A0E0I264, A0A0E0ICL2, A0A0E0IWM5, A0A0E0J166, A0A0E0JA82, A0A0E0JAJ9
Mixed, incl. Cellulose synthase, and Ammonium homeostasis: A0A0E0FQD6, A0A0E0GGR5, A0A0E0GGU8, A0A0E0GJT6, A0A0E0GZF8, A0A0E0HCX6, A0A0E0I264, A0A0E0IWM5, A0A0E0J166, A0A0E0JA82, A0A0E0JAJ9
Cellulose synthase, and Transcription factor RADIALIS-like: A0A0E0GGU8, A0A0E0GJT6, A0A0E0I264, A0A0E0IWM5, A0A0E0JA82
Mixed, incl. Cellulose biosynthesis, and Lecithin retinol acyltransferase: A0A0E0FPT3, A0A0E0GJV3, A0A0E0GK53, A0A0E0GVD1, A0A0E0GW49, A0A0E0HA89, A0A0E0HCC4, A0A0E0HG87, A0A0E0HIY7, A0A0E0HLW2, A0A0E0HT70, A0A0E0HZM7, A0A0E0IFW6, A0A0E0J9X5
Cellulose biosynthesis, and Lecithin retinol acyltransferase: A0A0E0GJV3, A0A0E0GK53, A0A0E0HA89, A0A0E0HCC4, A0A0E0HIY7, A0A0E0HLW2, A0A0E0HZM7, A0A0E0J9X5
